FMN biosynthesis in Caldicoprobacter faecalis

Class: Cofactor biosynthesis. Proteins placed by automatic annotation (unreviewed entries).

Sub-pathway: FMN from riboflavin (ATP route)
Step 1 of 1: riboflavin kinase (EC 2.7.1.26); FAD synthase (EC 2.7.7.2). Genes: SAMN05444406_10184 (A0A1I5RR95)
  riboflavin + ATP = FMN + ADP + H(+) [RHEA:14357]
  FMN + ATP + H(+) = FAD + diphosphate [RHEA:17237]
